GMP biosynthesis in Methylophaga lonarensis MPL

Class: Purine metabolism. Proteins placed by automatic annotation (unreviewed entries).

Sub-pathway: GMP from XMP (L-Gln route)
Step 1 of 1: GMP synthase (glutamine-hydrolyzing) (EC 6.3.5.2). Genes: guaA (MPL1_03288, M7PTB3)
  XMP + L-glutamine + ATP + H2O = GMP + L-glutamate + AMP + diphosphate + 2 H(+) [RHEA:11680]
